A KEGG organism pathway
Organism: Thermococcus kodakarensis (Prokaryotes > Archaea > Methanobacteriota > Thermococcus)
The steps and any description are KEGG's general ones. This genome's genes are matched to them by orthology.

[Reaction sequence 1 (genes listed for only part of it)]
Step 1: 3-Methyl-2-oxobutanoic acid + Acetyl-CoA => alpha-Isopropylmalate. alpha-Isopropylmalate + CoA <=> Acetyl-CoA + 3-Methyl-2-oxobutanoic acid + H2O (R01213, EC 2.3.3.13). Catalysed by 2-isopropylmalate synthase: TK0283.
Step 2: alpha-Isopropylmalate <=> (2R,3S)-3-Isopropylmalate. alpha-Isopropylmalate <=> 2-Isopropylmaleate + H2O (R03968, EC 4.2.1.33). Catalysed by 3-isopropylmalate/(R)-2-methylmalate dehydratase large subunit: TK0282; 3-isopropylmalate/(R)-2-methylmalate dehydratase small subunit: TK0281. Then: (2R,3S)-3-Isopropylmalate <=> 2-Isopropylmaleate + H2O (R04001, EC 4.2.1.33). Catalysed by 3-isopropylmalate/(R)-2-methylmalate dehydratase large subunit: TK0282; 3-isopropylmalate/(R)-2-methylmalate dehydratase small subunit: TK0281.
Step 3: (2R,3S)-3-Isopropylmalate => 4-Methyl-2-oxopentanoate. Reaction R04426 then R01652. No gene is listed for this step.

[Further reactions]
* (R)-2-Methylmalate => 2-Methylmaleate. (R)-2-Methylmalate <=> 2-Methylmaleate + H2O (R03896, EC 4.2.1.35). Catalysed by 3-isopropylmalate/(R)-2-methylmalate dehydratase large subunit: TK0282; 3-isopropylmalate/(R)-2-methylmalate dehydratase small subunit: TK0281.
* 2-Methylmaleate => D-erythro-3-Methylmalate. 2-Methylmaleate + H2O <=> D-erythro-3-Methylmalate (R03898, EC 4.2.1.35). Catalysed by 3-isopropylmalate/(R)-2-methylmalate dehydratase large subunit: TK0282; 3-isopropylmalate/(R)-2-methylmalate dehydratase small subunit: TK0281.
* 3-Methyl-2-oxobutanoic acid <=> L-Valine. L-Valine + Pyruvate <=> 3-Methyl-2-oxobutanoic acid + L-Alanine (R01215, EC 2.6.1.66). Catalysed by alanine-synthesizing transaminase: TK1094.

[Compounds on the reference map, across all species]
Pyruvate; Acetyl-CoA; 2-Oxobutanoate; L-Leucine; 3-Methyl-2-oxobutanoic acid; L-Valine; L-Threonine; 4-Methyl-2-oxopentanoate; L-Isoleucine; (S)-3-Methyl-2-oxopentanoic acid; 2-Methylmaleate; alpha-Isopropylmalate; (R)-2-Methylmalate; 2-Isopropylmaleate; 3-Hydroxy-3-methyl-2-oxobutanoic acid; (2S)-2-Isopropyl-3-oxosuccinate; (R)-2,3-Dihydroxy-3-methylbutanoate; (2R,3S)-3-Isopropylmalate; (S)-2-Aceto-2-hydroxybutanoate; (R)-2,3-Dihydroxy-3-methylpentanoate; (S)-2-Acetolactate; D-erythro-3-Methylmalate; (R)-3-Hydroxy-3-methyl-2-oxopentanoate

This pathway is Valine, leucine and isoleucine biosynthesis - Thermococcus kodakarensis.
KEGG pathway tko00290
Class: Metabolism > Amino acid metabolism

[Related pathways]
* Glycine, serine and threonine metabolism; Valine, leucine and isoleucine degradation; Pyruvate metabolism
